Betaine biosynthesis via choline pathway in Camellia sinensis var. sinensis

Class: Amine and polyamine biosynthesis. Proteins placed by automatic annotation (unreviewed entries).

Sub-pathway: betaine aldehyde from choline (monooxygenase route)
Step 1 of 1: choline monooxygenase (EC 1.14.15.7). Genes: TEA_019858 (A0A4S4EYB0)
  choline + 2 reduced [2Fe-2S]-[ferredoxin] + O2 + 2 H(+) = betaine aldehyde hydrate + 2 oxidized [2Fe-2S]-[ferredoxin] + H2O [RHEA:17769]
